A KEGG organism pathway
Organism: Methanobacterium lacus (Prokaryotes > Archaea > Methanobacteriota > Methanobacterium)
Genes are placed on KEGG's reference pathway by orthology. The organism may not use every step.

## Reactions
- Enzyme N6-(dihydrolipoyl)lysine <=> Enzyme N6-(lipoyl)lysine. Enzyme N6-(dihydrolipoyl)lysine + NAD+ <=> Enzyme N6-(lipoyl)lysine + NADH + H+ (R07618, EC 1.8.1.4). Catalysed by dihydrolipoyl dehydrogenase: Metbo_2051.
- Dihydrolipoylprotein <=> Lipoylprotein. Dihydrolipoylprotein + NAD+ <=> Lipoylprotein + NADH + H+ (R03815, EC 1.8.1.4). Catalysed by dihydrolipoyl dehydrogenase: Metbo_2051.

Name of this pathway: Lipoic acid metabolism - Methanobacterium lacus
KEGG pathway mel00785
Class: Metabolism > Metabolism of cofactors and vitamins

## Modules complete in this genome
- Pyruvate oxidation, pyruvate => acetyl-CoA (M00307)
